# Carbohydrate metabolism > nucleotide sugar biosynthesis > UDP-D-glucuronic acid biosynthesis > myo-inositol oxidation pathway (MIOP) > D-glucuronic acid kinase

Organism: Eucalyptus grandis
Source: MapMan bin assignment (PLAZA 5.0)

Genes assigned to this bin (1):
- Eucgr.I01731

Identifier: 3.13.3.2.2
Parent bin: Carbohydrate metabolism > nucleotide sugar biosynthesis > UDP-D-glucuronic acid biosynthesis > myo-inositol oxidation pathway (MIOP)
